Organism: Aleadryas rufinucha. Proteins placed by automatic annotation (unreviewed entries).

Member: phosphoenolpyruvate carboxykinase (GTP) (EC 4.1.1.32). Genes: Pck1 (ALERUF_R10613, A0A7K8H7N6)
  oxaloacetate + GTP = phosphoenolpyruvate + GDP + CO2 [RHEA:10388]
  L-seryl-[protein] + GTP = O-phospho-L-seryl-[protein] + GDP + H(+) [RHEA:64020]
Member: fructose-bisphosphatase (EC 3.1.3.11). Genes: Fbp2 (ALERUF_R09516, A0A7K8HS96), Fbp1 (ALERUF_R09515, A0A7K8HVY6)
  beta-D-fructose 1,6-bisphosphate + H2O = beta-D-fructose 6-phosphate + phosphate [RHEA:11064]
Member: glucose-6-phosphatase (EC 3.1.3.9). Genes: G6pc2 (ALERUF_R04434, A0A7K8HIR5), G6pc (ALERUF_R07958, A0A7K8HKB0)
  D-glucose 6-phosphate + H2O = D-glucose + phosphate [RHEA:16689]
Member: triose-phosphate isomerase (EC 5.3.1.1); methylglyoxal synthase (EC 4.2.3.3). Genes: Tpi1 (ALERUF_R04471, A0A7K8HS79)
  D-glyceraldehyde 3-phosphate = dihydroxyacetone phosphate [RHEA:18585]
  dihydroxyacetone phosphate = methylglyoxal + phosphate [RHEA:17937]

Pathway: gluconeogenesis (carbohydrate biosynthesis) in Aleadryas rufinucha.
